A KEGG organism pathway
Organism: Caulobacter henricii (Prokaryotes > Bacteria > Alphaproteobacteria > Caulobacter)
Genes are placed on KEGG's reference pathway by orthology. The organism may not use every step.

Reactions
* Palmitoyl-CoA => Hexadecanoic acid. Palmitoyl-CoA + H2O <=> CoA + Hexadecanoic acid (R01274, EC 3.1.2.2, 3.1.2.20, 3.1.2.-). Catalysed by acyl-CoA thioesterase I: AQ619_13205; acyl-CoA thioesterase II: AQ619_17445; acyl-CoA thioesterase: AQ619_16265.

Name of this pathway: Biosynthesis of unsaturated fatty acids - Caulobacter henricii
KEGG pathway chq01040
Class: Metabolism > Lipid metabolism
